Organism: Pisum sativum
Source: MapMan bin assignment (PLAZA 5.0)

Component (2):
Psat0ss4236g0080 Psat4g150480

Component (1):
Psat3g116680

MapMan bin: Cell wall organisation > pectin > homogalacturonan > biosynthesis > GAUT1:GAUT7 galacturonosyltransferase heterodimer
Identifier: 21.3.1.1.1
Parent bin: Cell wall organisation > pectin > homogalacturonan > biosynthesis
Child terms with annotated genes: Cell wall organisation > pectin > homogalacturonan > biosynthesis > GAUT1:GAUT7 galacturonosyltransferase heterodimer > component GAUT1 (2); Cell wall organisation > pectin > homogalacturonan > biosynthesis > GAUT1:GAUT7 galacturonosyltransferase heterodimer > component GAUT7 (1)
